Glycine, serine, alanine, and threonine metabolism in Aerococcus viridans LL1
Subsystem of AGORA2 Aerococcus viridans LL1, a genome-scale metabolic model of Aerococcus viridans LL1, version 2.01. It holds 14 reactions and 16 genes.

1. aspartate kinase, irreversible
   L-aspartate + ATP → 4-Phospho-L-aspartate + ADP  (cytosol)
   Genes: 1175629.3.734.peg

2. aspartate-semialdehyde dehydrogenase, EC 1.2.1.11
   L-Aspartate 4-semialdehyde + NADP+ + phosphate ⇌ 4-Phospho-L-aspartate + H+ + NADPH  (cytosol)
   Genes: 1175629.3.417_2.peg

3. glycine cleavage complex, EC 2.1.2.10
   S-Aminomethyldihydrolipoylprotein + 5,6,7,8-Tetrahydrofolate → Dihydrolipolprotein + 5,10-Methylenetetrahydrofolate + Ammonium  (cytosol)
   Genes: (Y15_RS0103625 and unknown gene) or (Y15_RS0102710 or WP_016896852.1)

4. glycine-cleavage complex, EC 1.8.1.4
   Dihydrolipolprotein + NAD+ → H+ + Lipoylprotein + NADH  (cytosol)
   Genes: (Y15_RS0103625 and unknown genes and Y15_RS0103625)

5. homoserine dehydrogenase (NADH), EC 1.1.1.3
   L-homoserine + NAD+ ⇌ L-Aspartate 4-semialdehyde + H+ + NADH  (cytosol)
   Genes: 1175629.3.1379.peg

6. homoserine dehydrogenase (NADPH), EC 1.1.1.3
   L-homoserine + NADP+ ⇌ L-Aspartate 4-semialdehyde + H+ + NADPH  (cytosol)
   Genes: 1175629.3.1379.peg

7. homoserine kinase, EC 2.7.1.39
   ATP + L-homoserine → ADP + H+ + O-phosphonato-L-homoserine(2-)  (cytosol)
   Genes: 1175629.3.1378_6.peg

8. Threonine Synthase, EC 4.2.3.1
   H2O + O-phosphonato-L-homoserine(2-) → phosphate + L-threonine  (cytosol)
   Genes: 1175629.3.377.peg

9. L-Threonine Deaminase, EC 4.3.1.19
   L-threonine → 2-Oxobutanoate + Ammonium  (cytosol)
   Genes: 1175629.3.1785_1.peg

10. 3-Phospho-D-glycerateNAD+ 2-oxidoreductase, EC 1.1.1.95
   3-Phospho-D-glycerate + NAD+ ⇌ 3-phosphonatooxypyruvate(3-) + H+ + NADH  (cytosol)
   Genes: 1175629.3.1078.peg or 1175629.3.504.peg or 1175629.3.643.peg

11. Phosphoserine Transaminase, EC 2.6.1.52
   3-phosphonatooxypyruvate(3-) + L-glutamate → 2-Oxoglutarate + O-Phospho-L-serine  (cytosol)
   Genes: 1175629.3.503_2.peg

12. Phosphoserine Phosphatase (L-Serine), EC 3.1.3.3
   H2O + O-Phospho-L-serine → phosphate + L-serine  (cytosol)
   Genes: 1175629.3.1417_4.peg

13. glycine hydroxymethyltransferase
   L-serine + 5,6,7,8-Tetrahydrofolate → Glycine + H2O + 5,10-Methylenetetrahydrofolate  (cytosol)
   Genes: 1175629.3.753.peg

14. serine-pyruvate aminotransferase, EC 2.6.1.51
   Pyruvate + L-serine ⇌ L-alanine + 3-hydroxypyruvate  (cytosol)
   Genes: Y15_RS0103095 and Y15_RS0103095

Genes: 1175629.3.417_2.peg, 1175629.3.734.peg, Y15_RS0103625, Y15_RS0102710, WP_016896852.1, 1175629.3.753.peg, 1175629.3.1379.peg, 1175629.3.1378_6.peg, 1175629.3.1078.peg, 1175629.3.504.peg, 1175629.3.643.peg, 1175629.3.503_2.peg, 1175629.3.1417_4.peg, Y15_RS0103095, 1175629.3.1785_1.peg, 1175629.3.377.peg